Organism: Acetobacter ascendens. Proteins placed by automatic annotation (unreviewed entries).

Sub-pathway: propanoate from L-threonine
Step 1 of 4: threonine ammonia-lyase (EC 4.3.1.19); L-serine ammonia-lyase (EC 4.3.1.17). Genes: A4S02_02880 (A0A1D8QU82)
  L-threonine = 2-oxobutanoate + NH4(+) [RHEA:22108]
  L-serine = pyruvate + NH4(+) [RHEA:19169]

Pathway: L-threonine degradation via propanoate pathway (amino-acid degradation) in Acetobacter ascendens.
